Pathway: Alanine, aspartate and glutamate metabolism - Jeotgalibaca arthritidis
KEGG pathway jar00250
Organism: Jeotgalibaca arthritidis (Prokaryotes > Bacteria > Bacilli > Jeotgalibaca)
Genes are placed on KEGG's reference pathway by orthology. The organism may not use every step.
Class: Metabolism > Amino acid metabolism

Reactions:
  Succinate semialdehyde => Succinate. Succinate semialdehyde + NAD+ + H2O <=> Succinate + NADH + H+ (R00713, EC 1.2.1.16). Catalysed by succinate-semialdehyde dehydrogenase / glutarate-semialdehyde dehydrogenase: G7057_08920.
  Succinate semialdehyde => Succinate. Succinate semialdehyde + NADP+ + H2O <=> Succinate + NADPH + H+ (R00714, EC 1.2.1.16, 1.2.1.79). Catalysed by succinate-semialdehyde dehydrogenase / glutarate-semialdehyde dehydrogenase: G7057_08920.
  L-Glutamate <=> Ammonia + 2-Oxoglutarate. L-Glutamate + NADP+ + H2O <=> 2-Oxoglutarate + Ammonia + NADPH + H+ (R00248, EC 1.4.1.4). Catalysed by glutamate dehydrogenase (NADP+): gdhA (G7057_09680).
  L-Glutamate => L-Glutamine. ATP + L-Glutamate + Ammonia <=> ADP + Orthophosphate + L-Glutamine (R00253, EC 6.3.1.2). Catalysed by glutamine synthetase: glnA (G7057_05085).
  L-Glutamine => Ammonia + L-Glutamate. L-Glutamine + H2O <=> L-Glutamate + Ammonia (R00256, EC 3.5.1.2, 6.3.5.5). Catalysed by carbamoyl-phosphate synthase large subunit: carB (G7057_09155); carbamoyl-phosphate synthase small subunit: carA (G7057_09150); phosphoribosylformylglycinamidine synthase subunit PurQ / glutaminase: purQ (G7057_10635).
  L-Glutamine => Carbamoyl phosphate. 2 ATP + L-Glutamine + HCO3- + H2O <=> 2 ADP + Orthophosphate + L-Glutamate + Carbamoyl phosphate (R00575, EC 6.3.5.5). Catalysed by carbamoyl-phosphate synthase large subunit: carB; carbamoyl-phosphate synthase small subunit: carA.
  L-Glutamine => D-Glucosamine 6-phosphate. L-Glutamine + D-Fructose 6-phosphate <=> L-Glutamate + D-Glucosamine 6-phosphate (R00768, EC 2.6.1.16). Catalysed by glutamine---fructose-6-phosphate transaminase (isomerizing): glmS (G7057_06170).
  L-Glutamine => 5-Phosphoribosylamine. 5-Phosphoribosylamine + Diphosphate + L-Glutamate <=> L-Glutamine + 5-Phospho-alpha-D-ribose 1-diphosphate + H2O (R01072, EC 2.4.2.14). Catalysed by amidophosphoribosyltransferase: G7057_10645.
  Pyruvate => L-Alanine. L-Alanine + NAD+ + H2O <=> Pyruvate + Ammonia + NADH + H+ (R00396, EC 1.4.1.1). Catalysed by alanine dehydrogenase: ald (G7057_07960).
  L-Asparagine => 2-Oxosuccinamate. L-Asparagine + 2-Oxo acid <=> 2-Oxosuccinamate + L-Amino acid (R01346, EC 2.6.1.14). Catalysed by asparagine---oxo-acid transaminase: G7057_10495.
  L-Aspartate => N6-(1,2-Dicarboxyethyl)-AMP. GTP + IMP + L-Aspartate <=> GDP + Orthophosphate + N6-(1,2-Dicarboxyethyl)-AMP (R01135, EC 6.3.4.4). Catalysed by adenylosuccinate synthase: G7057_04400.
  N6-(1,2-Dicarboxyethyl)-AMP => Fumarate. N6-(1,2-Dicarboxyethyl)-AMP <=> Fumarate + AMP (R01083, EC 4.3.2.2). Catalysed by adenylosuccinate lyase: G7057_04405.
  L-Aspartate => N-Carbamoyl-L-aspartate. Carbamoyl phosphate + L-Aspartate <=> Orthophosphate + N-Carbamoyl-L-aspartate (R01397, EC 2.1.3.2). Catalysed by aspartate carbamoyltransferase catalytic subunit: G7057_06080.
  L-Aspartate => N-(L-Arginino)succinate. ATP + L-Citrulline + L-Aspartate <=> AMP + Diphosphate + N-(L-Arginino)succinate (R01954, EC 6.3.4.5). Catalysed by argininosuccinate synthase: G7057_02105.
  N-(L-Arginino)succinate => Fumarate. N-(L-Arginino)succinate <=> Fumarate + L-Arginine (R01086, EC 4.3.2.1). Catalysed by argininosuccinate lyase: argH (G7057_02100).
